LPS lipid A biosynthesis in Microbacterium pseudoresistens

Class: Bacterial outer membrane biogenesis. Proteins placed by automatic annotation (unreviewed entries).

Member: glucosamine-1-phosphate N-acetyltransferase (EC 2.3.1.157); UDP-N-acetylglucosamine diphosphorylase (EC 2.7.7.23). Genes: glmU (BKA02_000205, A0A7Y9EU87)
  alpha-D-glucosamine 1-phosphate + acetyl-CoA = N-acetyl-alpha-D-glucosamine 1-phosphate + CoA + H(+) [RHEA:13725]
  N-acetyl-alpha-D-glucosamine 1-phosphate + UTP + H(+) = UDP-N-acetyl-alpha-D-glucosamine + diphosphate [RHEA:13509]
